# Coenzyme metabolism > FMN/FAD biosynthesis > FAD synthetase (RibF)

Organism: Quercus lobata
Source: MapMan bin assignment (PLAZA 5.0)

Genes assigned to this bin (2):
- QL08p056966
- QL08p056974

Identifier: 7.10.11
Parent bin: Coenzyme metabolism > FMN/FAD biosynthesis
